Protein biosynthesis > translation elongation > eEF2 mRNA-translocation factor activity > regulatory eEF2 diphthamide-modification > diphthine amidation accessory protein (DPH7)
Oryza brachyantha, MapMan bin assignment (PLAZA 5.0)

Identifier: 17.5.2.2.7
Parent bin: Protein biosynthesis > translation elongation > eEF2 mRNA-translocation factor activity > regulatory eEF2 diphthamide-modification

Genes assigned to this bin (1):
- LOC102699951 (diphthine methyltransferase homolog)
